# Carbapenem biosynthesis - Pseudorhodobacter turbinis
KEGG pathway pseb00332
Organism: Pseudorhodobacter turbinis (Prokaryotes > Bacteria > Alphaproteobacteria > Pseudorhodobacter)
Genes are placed on KEGG's reference pathway by orthology. The organism may not use every step.
Class: Metabolism > Biosynthesis of other secondary metabolites

Reactions:
L-Glutamate => L-Glutamyl 5-phosphate. ATP + L-Glutamate <=> ADP + L-Glutamyl 5-phosphate (R00239, EC 2.7.2.11). Catalysed by glutamate 5-kinase: EOK75_03910, proB (EOK75_18965).
L-Glutamyl 5-phosphate => L-Glutamate 5-semialdehyde. L-Glutamate 5-semialdehyde + Orthophosphate + NADP+ <=> L-Glutamyl 5-phosphate + NADPH + H+ (R03313, EC 1.2.1.41). Catalysed by glutamate-5-semialdehyde dehydrogenase: EOK75_03885, EOK75_18955.
